A KEGG organism pathway
Organism: Indicator indicator (greater honeyguide) (Eukaryotes > Animals > Birds > other Telluraves)
The steps and any description are KEGG's general ones. This genome's genes are matched to them by orthology.
Only part of this genome's gene assignments is listed here.

Reactions:
* 1-Methylxanthine => 1-Methyluric acid. 1-Methylxanthine + H2O + Oxygen <=> 1-Methyluric acid + Hydrogen peroxide (R07942, EC 1.17.3.2). Catalysed by xanthine dehydrogenase/oxidase: XDH (128979266).
* 1,3,7-Trimethyluric acid => 3,6,8-Trimethylallantoin. 1,3,7-Trimethyluric acid + Oxygen + 2 H2O <=> 3,6,8-Trimethylallantoin + CO2 + Hydrogen peroxide (R07981, EC 1.7.3.3). Catalysed by urate oxidase: 128969400.
* 1,7-Dimethylxanthine => 1,7-Dimethyluric acid. 1,7-Dimethylxanthine + Oxygen + H2O <=> 1,7-Dimethyluric acid + Hydrogen peroxide (R07977, EC 1.17.3.2). Catalysed by xanthine dehydrogenase/oxidase: XDH.
* Theobromine => 3,7-Dimethyluric acid. Theobromine + H2O + Oxygen <=> 3,7-Dimethyluric acid + Hydrogen peroxide (R07978, EC 1.17.3.2). Catalysed by xanthine dehydrogenase/oxidase: XDH.
* 7-Methylxanthine => 7-Methyluric acid. 7-Methylxanthine + Oxygen + H2O <=> 7-Methyluric acid + Hydrogen peroxide (R07979, EC 1.17.3.2). Catalysed by xanthine dehydrogenase/oxidase: XDH.

The pathway described above: Caffeine metabolism - Indicator indicator (greater honeyguide)
KEGG pathway iin00232
Class: Metabolism > Biosynthesis of other secondary metabolites
